Chromatin organisation > chromatin structure > DNA wrapping
Triticum turgidum, MapMan bin assignment (PLAZA 5.0)

Identifier: 12.1.1
Parent bin: Chromatin organisation > chromatin structure
Child terms with annotated genes: Chromatin organisation > chromatin structure > DNA wrapping > histone (H2A) (77); Chromatin organisation > chromatin structure > DNA wrapping > histone (H2B) (65); Chromatin organisation > chromatin structure > DNA wrapping > histone (H3) (61); Chromatin organisation > chromatin structure > DNA wrapping > histone (H4) (73)

Chromatin organisation > chromatin structure > DNA wrapping > histone (H2A) (77):
TRITD1Av1G008410 TRITD1Av1G069390 TRITD1Av1G177040 TRITD1Bv1G010590 TRITD1Bv1G084400 TRITD1Bv1G163320 TRITD1Bv1G189630 TRITD2Av1G083660 TRITD2Bv1G089360 TRITD2Bv1G247010 TRITD3Av1G031020 TRITD3Av1G286000 TRITD3Bv1G275280 TRITD3Bv1G281080 TRITD3Bv1G281180 TRITD4Av1G046380 TRITD4Bv1G016370 TRITD4Bv1G121600 TRITD4Bv1G121620 TRITD5Av1G055110 TRITD5Av1G151180 TRITD5Av1G202050 TRITD5Av1G221870 TRITD5Av1G224740 TRITD5Av1G227910
TRITD5Av1G228590 TRITD5Bv1G140480 TRITD5Bv1G197100 TRITD5Bv1G215730 TRITD5Bv1G219430 TRITD5Bv1G220700 TRITD5Bv1G221070 TRITD5Bv1G221120 TRITD5Bv1G221980 TRITD5Bv1G224180 TRITD5Bv1G226860 TRITD5Bv1G227500 TRITD5Bv1G227520 TRITD6Av1G006270 TRITD6Av1G006280 TRITD6Av1G006320 TRITD6Av1G006680 TRITD6Av1G006690 TRITD6Av1G008380 TRITD6Av1G014210 TRITD6Av1G014650 TRITD6Av1G018880 TRITD6Av1G037140 TRITD6Av1G037160 TRITD6Av1G221920
TRITD6Bv1G008930 TRITD6Bv1G009470 TRITD6Bv1G009480 TRITD6Bv1G009530 TRITD6Bv1G009570 TRITD6Bv1G009610 TRITD6Bv1G012790 TRITD6Bv1G020340 TRITD6Bv1G020500 TRITD6Bv1G027060 TRITD6Bv1G050160 TRITD6Bv1G050180 TRITD6Bv1G076980 TRITD6Bv1G222680 TRITD7Av1G045290 TRITD7Av1G235390 TRITD7Av1G235450 TRITD7Av1G261330 TRITD7Av1G270970 TRITD7Bv1G019000 TRITD7Bv1G183770 TRITD7Bv1G183780 TRITD7Bv1G184010 TRITD7Bv1G184020 TRITD7Bv1G211320
TRITD7Bv1G223350 TRITD7Bv1G223370

Chromatin organisation > chromatin structure > DNA wrapping > histone (H2B) (65):
TRITD1Av1G124660 TRITD1Av1G146400 TRITD1Av1G146580 TRITD1Av1G176520 TRITD1Av1G204790 TRITD1Av1G206210 TRITD1Av1G214330 TRITD1Bv1G113470 TRITD1Bv1G138560 TRITD1Bv1G138650 TRITD1Bv1G162690 TRITD1Bv1G189650 TRITD1Bv1G195960 TRITD1Bv1G201400 TRITD1Bv1G201580 TRITD1Bv1G201610 TRITD1Bv1G201710 TRITD2Av1G191050 TRITD2Bv1G156970 TRITD3Av1G021050 TRITD3Av1G025660 TRITD3Av1G031030 TRITD3Av1G216680 TRITD3Av1G216690 TRITD3Av1G216940
TRITD3Bv1G029580 TRITD3Bv1G033920 TRITD3Bv1G201960 TRITD3Bv1G202150 TRITD4Av1G010120 TRITD4Av1G046350 TRITD4Av1G189520 TRITD4Bv1G001190 TRITD4Bv1G016970 TRITD4Bv1G121500 TRITD4Bv1G163680 TRITD5Av1G022940 TRITD5Av1G202580 TRITD5Bv1G023930 TRITD5Bv1G027230 TRITD5Bv1G027380 TRITD5Bv1G198010 TRITD6Av1G006250 TRITD6Av1G006310 TRITD6Av1G007630 TRITD6Av1G007710 TRITD6Av1G007720 TRITD6Av1G014160 TRITD6Bv1G009460 TRITD6Bv1G009490
TRITD6Bv1G009540 TRITD6Bv1G009580 TRITD6Bv1G012030 TRITD6Bv1G020750 TRITD6Bv1G035010 TRITD6Bv1G035050 TRITD6Bv1G201600 TRITD7Av1G256340 TRITD7Av1G256370 TRITD7Av1G256390 TRITD7Bv1G206320 TRITD7Bv1G206340 TRITD7Bv1G206380 TRITD7Bv1G206420 TRITD7Bv1G210390

Chromatin organisation > chromatin structure > DNA wrapping > histone (H3) (61):
TRITD7Av1G017300, TRITD1Av1G204480, TRITD3Bv1G063350, TRITD3Av1G176850, TRITD7Bv1G186020, TRITD7Bv1G005430, TRITD5Bv1G243490, TRITD1Bv1G196820, TRITD4Av1G245510, TRITD1Av1G146450, TRITD7Bv1G005670, TRITD7Av1G042430, TRITD1Av1G000280, TRITD5Av1G238540, TRITD1Av1G146420, TRITD6Bv1G010990, TRITD4Av1G010110, TRITD2Bv1G061660, TRITD6Bv1G020730, TRITD6Av1G198330, TRITD7Bv1G004900, TRITD1Bv1G195880, TRITD1Bv1G138620, TRITD7Bv1G024460, TRITD7Bv1G024620,
TRITD3Bv1G158220, TRITD4Av1G244820, TRITD7Av1G030220, TRITD7Av1G035180, TRITD7Bv1G005580, TRITD6Bv1G010970, TRITD7Av1G010520, TRITD1Bv1G195920, TRITD5Av1G225750, TRITD3Av1G261990, TRITD1Av1G204400, TRITD3Av1G053190, TRITD1Av1G204800, TRITD7Av1G237440, TRITD6Av1G007380, TRITD3Av1G225660, TRITD3Bv1G006340, TRITD3Bv1G036920, TRITD6Bv1G011010, TRITD5Bv1G243510, TRITD1Av1G204840, TRITD1Av1G204440, TRITD2Av1G194010, TRITD2Av1G223780, TRITD4Av1G230480,
TRITD6Av1G007390, TRITD7Bv1G005500, TRITD1Bv1G196750, TRITD7Bv1G005520, TRITD1Bv1G156510, TRITD4Av1G244660, TRITD6Av1G014200, TRITD7Bv1G005530, TRITD2Bv1G159880, TRITD2Bv1G149740, TRITD1Bv1G138590

Chromatin organisation > chromatin structure > DNA wrapping > histone (H4) (73):
TRITD2Av1G244640, TRITD1Bv1G195050, TRITD2Bv1G205370, TRITD6Bv1G019690, TRITD6Bv1G019720, TRITD7Av1G057690, TRITD7Av1G233430, TRITD1Bv1G167400, TRITD1Av1G028650, TRITD2Bv1G083540, TRITD1Bv1G197020, TRITD1Av1G180480, TRITD4Bv1G195580, TRITD3Bv1G195740, TRITD2Av1G245230, TRITD1Av1G180350, TRITD6Bv1G020650, TRITD2Av1G074460, TRITD2Bv1G224260, TRITD3Bv1G063340, TRITD1Av1G177770, TRITD1Bv1G196830, TRITD3Av1G053200, TRITD6Av1G011370, TRITD5Bv1G182040,
TRITD5Bv1G182360, TRITD5Av1G192410, TRITD5Bv1G182070, TRITD7Av1G233390, TRITD5Av1G190620, TRITD1Av1G204420, TRITD6Bv1G151970, TRITD6Av1G014150, TRITD5Av1G190180, TRITD1Bv1G165530, TRITD6Av1G013040, TRITD5Bv1G130140, TRITD2Av1G232250, TRITD5Av1G173160, TRITD6Bv1G019810, TRITD2Av1G261580, TRITD3Av1G215420, TRITD7Bv1G182800, TRITD4Av1G033330, TRITD1Bv1G128650, TRITD3Av1G213240, TRITD1Bv1G037950, TRITD2Bv1G194420, TRITD1Bv1G165330, TRITD6Bv1G019330,
TRITD6Av1G011360, TRITD4Bv1G195600, TRITD2Bv1G205360, TRITD2Bv1G206460, TRITD1Av1G165960, TRITD1Av1G131750, TRITD2Bv1G224270, TRITD5Bv1G164510, TRITD6Bv1G017170, TRITD1Av1G205310, TRITD6Av1G018860, TRITD6Bv1G027090, TRITD2Bv1G206200, TRITD6Av1G014700, TRITD1Bv1G126380, TRITD6Av1G019330, TRITD1Bv1G195940, TRITD1Av1G179140, TRITD6Bv1G211850, TRITD6Bv1G019540, TRITD6Av1G014670, TRITD1Bv1G196800, TRITD4Bv1G136680
